MapMan bin: Cell wall organisation > hemicellulose > xylan > biosynthesis > xylosyltransferase activities > xylosyltransferase (IRX10)
Species: Selaginella moellendorffii
Database: MapMan bin assignment (PLAZA 5.0)
Identifier: 21.2.2.1.3.2
Parent bin: Cell wall organisation > hemicellulose > xylan > biosynthesis > xylosyltransferase activities

Genes assigned to this bin (1):
- SMO146G0109
